293424.8 (emmamglass/bacterialvaginosis_interactions): Cysteine and methionine metabolism
Organism: uncultured Gardnerella sp.
12 reactions and 10 genes.
The model file names no subsystems; reactions are grouped by the subsystem or pathway that their identifiers have in BiGG, VMH, KEGG or MetaCyc, so a group may be only a fragment of its pathway.
The model names genes by KEGG entries, such as daa:AKL17_2636. These are probably homologs, not this organism's own genes.

1. 5-Methyltetrahydrofolate:L-homocysteine S-methyltransferase (rxn35345_c), EC 2.1.1.13
   Homocysteine + 5-Methyltetrahydrofolate ⇌ L-Methionine + Tetrahydrofolate  (cytosol)
   Genes: daa:AKL17_2636

2. Methionine Adenosyltransferase (rxn28979_c), EC 2.5.1.6
   H2O + ATP + L-Methionine → Phosphate + PPi + S-Adenosyl-L-methionine + H+  (cytosol)
   Genes: gvg:HMPREF0421_20762

3. DNA (cytosine-5-)-methyltransferase (rxn35283_c), EC 2.1.1.37
   DNA cytosine + S-Adenosyl-L-methionine ⇌ DNA 5-methylcytosine + S-Adenosyl-homocysteine + H+  (cytosol)
   Genes: dsw:QR90_05065 or bhy:BHWA1_00699

4. S-Adenosyl-L-homocysteine homocysteinylribohydrolase (rxn00143_c), EC 3.2.2.9
   H2O + S-Adenosyl-homocysteine ⇌ S-Ribosylhomocysteine + Adenine  (cytosol)
   Genes: gva:HMPREF0424_0220

5. 5'-methylthioadenosine nucleosidase (rxn30734_c), EC 3.2.2.16, 3.2.2.9
   5-Methylthioadenosine + H2O ⇌ 5-Methylthio-D-ribose + Adenine  (cytosol)
   Genes: gva:HMPREF0424_0220

6. Serine Acetyltransferase (rxn27109_c), EC 2.3.1.30
   L-Serine + Acetyl-CoA ⇌ O-Acetyl-L-serine + CoA  (cytosol)
   Genes: mpl:Mpal_1220

7. Cysteine Synthase (rxn32343_c), EC 2.5.1.47, 2.5.1.65
   H2S + O-Acetyl-L-serine → Acetate + L-Cysteine  (cytosol)
   Genes: pfla:Pflav_073950

8. CGT (rxn34671_c), EC 2.6.1.1, 2.6.1.3
   Mercaptopyruvate + L-Glutamate ⇌ L-Cysteine + 2-Oxoglutarate  (cytosol)
   Genes: gva:HMPREF0424_1220

9. L-Cysteate:2-oxoglutarate aminotransferase (rxn33740_c), EC 2.6.1.1
   L-Cysteate + 2-Oxoglutarate ⇌ 3-Sulfopyruvate + L-Glutamate  (cytosol)
   Genes: gva:HMPREF0424_1220

10. 3-Sulfino-L-Alanine:2-Oxoglutarate Aminotransferase (rxn33295_c), EC 2.6.1.1
   3-Sulfinoalanine + 2-Oxoglutarate ⇌ 3-Sulfinopyruvate + L-Glutamate  (cytosol)
   Genes: gva:HMPREF0424_1220

11. (R)-2-hydroxyacid:NAD+ oxidoreductase (rxn04934_c), EC 1.1.1.272, 1.1.1.337
   (2R)-3-Sulfolactate + NAD ⇌ NADH + H+ + 3-Sulfopyruvate  (cytosol)
   Genes: gva:HMPREF0424_0584

12. L-Serine hydro-lyase (deaminating) (rxn00426_c), EC 4.3.1.17
   L-Serine ⇌ Dehydroalanine + H2O  (cytosol)
   Genes: gva:HMPREF0424_0569